Organism: Marchantia polymorpha
Source: MapMan bin assignment (PLAZA 5.0)

Genes assigned to this bin (1):
- Mapoly0005s0245

MapMan bin: Protein biosynthesis > organelle machinery > plastidial ribosome > large ribosomal subunit proteome > component psRPL6
Identifier: 17.7.2.1.6
Parent bin: Protein biosynthesis > organelle machinery > plastidial ribosome > large ribosomal subunit proteome
